Organism: Kaistia hirudinis. Proteins placed by automatic annotation (unreviewed entries).

Sub-pathway: XMP from IMP
Step 1 of 1: IMP dehydrogenase (EC 1.1.1.205). Genes: guaB (GGR25_000256, A0A840AJN3)
  IMP + NAD(+) + H2O = XMP + NADH + H(+) [RHEA:11708]

Pathway: XMP biosynthesis via de novo pathway (purine metabolism) in Kaistia hirudinis.
